Reactions with no subsystem in Enterococcus faecalis ERR2230084
Subsystem of AGORA2 Enterococcus faecalis ERR2230084, a genome-scale metabolic model of Enterococcus faecalis ERR2230084, version 2.01. It holds 11 reactions and 11 genes.

1. ATP synthase (four protons for one ATP) (ATPS4), EC 3.6.3.14
   ADP [cytosol] + 4 H+ [extracellular space] + phosphate [cytosol] -> ATP [cytosol] + H2O [cytosol] + 3 H+ [cytosol]
   Genes: ERR2230084.contigs.RAST.CDS.1810 and unknown gene and ERR2230084.contigs.RAST.CDS.1809 and unknown gene and ERR2230084.contigs.RAST.CDS.1807 and unknown gene and ERR2230084.contigs.RAST.CDS.1806 and unknown gene and ERR2230084.contigs.RAST.CDS.1808
   MetaNetX MNXR81785

2. cytochrome oxidase bd (ubiquinol-8: 2 protons) (CYTBD), EC 1.10.3.14
   2 H+ [cytosol] + 0.5 O2 [cytosol] + Ubiquinol-8 [cytosol] -> H2O [cytosol] + 2 H+ [extracellular space] + Ubiquinone-8 [cytosol]
   Genes: (ERR2230084.contigs.RAST.CDS.640 and ERR2230084.contigs.RAST.CDS.639) or (unknown gene and ERR2230084.contigs.RAST.CDS.642 and unknown gene and ERR2230084.contigs.RAST.CDS.641 and unknown genes
   MetaNetX MNXR55178

3. frdo (FRDO), EC 1.18.1.2
   Reduced ferredoxin + NADP+ -> Oxidized ferredoxin + H+ + NADPH  (cytosol)

4. hydrogenase (ubiquinone-8: 2 protons) (HYD1), EC 1.12.99.6
   Hydrogen [cytosol] + 2 H+ [cytosol] + Ubiquinone-8 [cytosol] -> 2 H+ [extracellular space] + Ubiquinol-8 [cytosol]
   Genes: ERR2230084.contigs.RAST.CDS.639 and unknown genes
   MetaNetX MNXR69266

5. NADH dehydrogenase (ubiquinone-8 ) (NADH5), EC 1.6.5.3
   H+ + NADH + Ubiquinone-8 -> NAD+ + Ubiquinol-8  (cytosol)
   Genes: ERR2230084.contigs.RAST.CDS.1978 or ERR2230084.contigs.RAST.CDS.645
   MetaNetX MNXR83430

6. cytochrome oxidase bd (menaquinol-8: 2 protons) (CYTBD2), EC 1.10.3.12
   2 H+ [cytosol] + Menaquinol 8 [cytosol] + 0.5 O2 [cytosol] -> H2O [cytosol] + 2 H+ [extracellular space] + Menaquinone 8 [cytosol]
   Genes: ERR2230084.contigs.RAST.CDS.639 or ERR2230084.contigs.RAST.CDS.640
   MetaNetX MNXR68616

7. NADH dehydrogenase (menaquinone-8 & 0 protons) (NADH10), EC 1.6.5.3
   H+ + Menaquinone 8 + NADH -> Menaquinol 8 + NAD+  (cytosol)
   Genes: ERR2230084.contigs.RAST.CDS.1978 or ERR2230084.contigs.RAST.CDS.645
   MetaNetX MNXR83428

8. Trimethylamine N-oxide reductase (menaquinol 8) (TMAOR1), EC 1.6.6.9
   H+ + Menaquinol 8 + Trimethylamine N-oxide -> H2O + Menaquinone 8 + trimethylamine  (cytosol)
   MetaNetX MNXR26708

9. bio1
   0.0030965 10-Formyltetrahydrofolate + 0.0030965 2-Demethylmenaquinone 8 + 0.0030965 5-Methyltetrahydrofolate + 0.0030965 acyl carrier protein + 0.025011 Peptidoglycan polymer (n subunits) + 0.0030965 Adenosylcobalamin + 0.42793 L-alanine + 0.0030965 S-Adenosyl-L-methionine + 0.2467 L-arginine + 0.20083 L-asparagine + 0.20083 L-aspartate + 40.1102 ATP + 0.0030965 calcium(2+) + 0.0030965 Chloride + 0.010648 cardiolipin (tetraoctadecanoyl, n-C18:0) + 0.010648 cardiolipin (14-methyl-hexadecanoyl, anteiso-C17) + 0.010648 cardiolipin (15-methyl-hexadecanoyl, iso-C17) + 0.0030965 CoA + 0.0030965 Co2+ + 0.084104 CTP + 0.0030965 Cu2+ + 0.076147 L-cysteine + 0.020041 dATP + 0.012004 dCTP + 0.012004 dGTP + DNA replication + 0.020041 dTTP + 0.0030965 FAD + 0.0030965 Fe2+ + 0.0030965 Fe3+ + 0.21909 L-glutamine + 0.21909 L-glutamate + 0.50987 Glycine + 0.001806 glycerol teichoic acid (n=45), linked, unsubstituted + 0.001806 glycerol teichoic acid (n=45), linked, D-ala substituted + 0.001806 glycerol teichoic acid (n=45), linked, glucose substituted + 0.0030965 Reduced glutathione + 0.13541 GTP + 35.5403 H2O + 0.079264 L-histidine + 0.2418 L-isoleucine + 0.0030965 potassium + 0.37539 L-leucine + 0.28544 L-lysine + 0.1278 L-methionine + 0.0030965 magnesium + 0.0030965 Mn2+ + 0.0030965 Menaquinone 8 + 0.0030965 NAD+ + 0.0030965 NADP+ + 0.010648 phosphatidylethanolamine (dioctadecanoyl, n-C18:0) + 0.010648 Phosphatidylethanolamine (14-methyl-hexadecanoyl, anteiso-C17) + 0.010648 Phosphatidylethanolamine (15-methyl-hexadecanoyl, iso-C17) + 0.010648 Phosphatidylglycerol (dioctadecanoyl, n-C18:0) + 0.010648 Phosphatidylglycerol (14-methyl-hexadecanoyl, anteiso-C17) + 0.010648 Phosphatidylglycerol (15-methyl-hexadecanoyl, iso-C17) + 0.15452 L-phenylalanine + 0.0030965 Protoheme + 0.18435 L-proline + Protein biosynthesis + 0.0030965 Putrescine + 0.0030965 Pyridoxal 5-phosphate + 0.0030965 Ubiquinone-8 + 0.0030965 Riboflavin + RNA transcription + 0.17946 L-serine + 0.0030965 Siroheme + 0.0030965 sulfate + 0.0030965 Spermidine + 0.001885 minor teichoic acid (acetylgalactosamine glucose phosphate, n=30) + 0.0030965 5,6,7,8-Tetrahydrofolate + 0.0030965 Thiamine diphosphate + 0.21107 L-threonine + 0.047202 L-tryptophan + 0.12068 L-tyrosine + 0.025011 Undecaprenyl diphosphate + 0.090832 UTP + 0.35223 L-valine + 0.0030965 Zinc -> 0.025011 Peptidoglycan polymer (n-1 subunits) + 40 ADP + 0.0030965 apoprotein + Produced biomass + 0.0030965 Cobinamide + 0.0030965 5,6-Dimethylbenzimidazole + 40 H+ + 39.9969 phosphate + 0.48461 Diphosphate  (cytosol)

10. NADH dehydrogenase (demethylmenaquinone-8 & 0 protons) (NADH9), EC 1.6.5.3
   2-Demethylmenaquinone 8 + H+ + NADH -> 2-Demethylmenaquinol 8 + NAD+  (cytosol)
   Genes: ERR2230084.contigs.RAST.CDS.1978 or ERR2230084.contigs.RAST.CDS.645
   MetaNetX MNXR26765

11. Trimethylamine N-oxide reductase (demethylmenaquinol 8) (TMAOR2), EC 1.6.6.9
   2-Demethylmenaquinol 8 + H+ + Trimethylamine N-oxide -> 2-Demethylmenaquinone 8 + H2O + trimethylamine  (cytosol)
   MetaNetX MNXR26771